Organism: Catellatospora IY07-71, genome GCF_018326265.1 (Actinomycetota); 10 of 11 orthologous groups of one pathway present.

- IlvA, Threonine deaminase (COG1171; EC 4.3.1.19): CS0771_RS02510 (WP_212839608.1, 408 aa), CS0771_RS06460 (WP_212840204.1, 312 aa)
- IlvB, Acetolactate synthase large subunit (COG0028; EC 2.2.1.6): CS0771_RS11190 (WP_212840919.1, 543 aa), CS0771_RS11390 (WP_212840951.1, 606 aa)
- IlvH, Acetolactate synthase small subunit (COG0440; EC 2.2.1.6): CS0771_RS11395 (WP_144120461.1, 172 aa)
- IlvC, Ketol-acid reductoisomerase (COG0059; EC 1.1.1.86): CS0771_RS11400 (WP_203751015.1, 336 aa)
- IlvD, Dihydroxyacid dehydratase (COG0129; EC 4.2.1.9): CS0771_RS11380 (WP_212840949.1, 614 aa)
- LeuA, Isopropylmalate synthase (COG0119; EC 2.3.3.13): CS0771_RS00655 (WP_212839317.1, 352 aa), CS0771_RS05630 (WP_212840072.1, 567 aa), CS0771_RS06385 (WP_212840192.1, 304 aa), CS0771_RS31005 (WP_212844301.1, 296 aa), CS0771_RS37320 (WP_212845334.1, 541 aa)
- LeuC, 3-isopropylmalate dehydratase large subunit (COG0065; EC 4.2.1.33): CS0771_RS11610 (WP_212840987.1, 470 aa)
- LeuD, 3-isopropylmalate dehydratase small subunit (COG0066; EC 4.2.1.33): CS0771_RS11615 (WP_212840988.1, 195 aa)
- IlvE, Branched-chain amino acid aminotransferase (COG0115; EC 2.6.1.42): CS0771_RS04575 (WP_244870599.1, 293 aa), CS0771_RS11440 (WP_212840957.1, 364 aa), CS0771_RS26035 (WP_212843444.1, 299 aa), CS0771_RS27275 (WP_244871059.1, 361 aa)
- AspB, Alanine aminotransferase (COG0436; EC 2.6.1.2): CS0771_RS09880 (WP_244871333.1, 357 aa), CS0771_RS25320 (WP_212843329.1, 394 aa), CS0771_RS30885 (WP_212844278.1, 373 aa), CS0771_RS34065 (WP_244871200.1, 389 aa)
Not found in this genome: TyrB (COG1448)

Pathway or system: Isoleucine, leucine, valine biosynthesis.
